Organism: Phaeovulum veldkampii DSM 11550. Proteins placed by automatic annotation (unreviewed entries).

Sub-pathway: CO(2) and NH(3) from urea (urease route)
Step 1 of 1: urease (EC 3.5.1.5). Genes: ureA (C5F46_09345, A0A2T4JHP0), ureB (C5F46_09335, A0A2T4JHX8), ureC (C5F46_09330, A0A2T4JI23)
  urea + 2 H2O + H(+) = hydrogencarbonate + 2 NH4(+) [RHEA:20557]

Pathway: urea degradation (nitrogen metabolism) in Phaeovulum veldkampii DSM 11550.
